Protein lipoylation via endogenous pathway in Monilinia laxa

Class: Protein modification. Proteins placed by automatic annotation (unreviewed entries).

Sub-pathway: protein N(6)-(lipoyl)lysine from octanoyl-[acyl-carrier-protein]
Step 2 of 2: lipoyl synthase (EC 2.8.1.8). Genes: EYC80_000750 (A0A5N6K7V6)
  [[Fe-S] cluster scaffold protein carrying a second [4Fe-4S](2+) cluster] + N(6)-octanoyl-L-lysyl-[protein] + 2 oxidized [2Fe-2S]-[ferredoxin] + 2 S-adenosyl-L-methionine + 4 H(+) = [[Fe-S] cluster scaffold protein] + N(6)-[(R)-dihydrolipoyl]-L-lysyl-[protein] + 4 Fe(3+) + 2 hydrogen sulfide + 2 5'-deoxyadenosine + 2 L-methionine + 2 reduced [2Fe-2S]-[ferredoxin] [RHEA:16585]

Not placed at a step:
Other members. Genes: EYC80_001069 (A0A5N6K7Y2)
